Aminoacyl-tRNA synthetases in Novibacillus thermophilus SG-1

Genome GCF_002005165.1 (Bacilli); 19 of 26 orthologous groups present.

- AspS, Aspartyl-tRNA synthetase (COG0173; EC 6.1.1.12): B0W44_RS05015 (WP_077719053.1, 595 aa)
  tRNA(Asp) + L-aspartate + ATP = L-aspartyl-tRNA(Asp) + AMP + diphosphate
- CysS, Cysteinyl-tRNA synthetase (COG0215; EC 6.1.1.16): B0W44_RS00570 (WP_077718327.1, 466 aa)
  tRNA(Cys) + L-cysteine + ATP = L-cysteinyl-tRNA(Cys) + AMP + diphosphate
- GatA, Asp-tRNAAsn/Glu-tRNAGln amidotransferase A subunit or related amidase (COG0154; EC 6.3.5.7): B0W44_RS02070 (WP_077718558.1, 491 aa), B0W44_RS08285 (WP_228441605.1, 697 aa)
  L-glutamyl-tRNA(Gln) + L-glutamine + ATP + H2O = L-glutaminyl-tRNA(Gln) + L-glutamate + ADP + phosphate + H(+)
- GatB, Asp-tRNAAsn/Glu-tRNAGln amidotransferase B subunit (COG0064): B0W44_RS02075 (WP_077718559.1, 477 aa)
- GatC, Asp-tRNAAsn/Glu-tRNAGln amidotransferase C subunit (COG0721): B0W44_RS02065 (WP_077718557.1, 96 aa)
- GlyS, Glycyl-tRNA synthetase beta subunit (COG0751; EC 6.1.1.14): B0W44_RS05780 (WP_077719190.1, 695 aa)
  tRNA(Gly) + glycine + ATP = glycyl-tRNA(Gly) + AMP + diphosphate
- GlyQ, Glycyl-tRNA synthetase alpha subunit (COG0752; EC 6.1.1.14): B0W44_RS05775 (WP_077719189.1, 294 aa)
  tRNA(Gly) + glycine + ATP = glycyl-tRNA(Gly) + AMP + diphosphate
- IleS, Isoleucyl-tRNA synthetase (COG0060; EC 6.1.1.5): B0W44_RS06765 (WP_077719397.1, 928 aa)
  tRNA(Ile) + L-isoleucine + ATP = L-isoleucyl-tRNA(Ile) + AMP + diphosphate
- LeuS, Leucyl-tRNA synthetase (COG0495; EC 6.1.1.4): B0W44_RS05475 (WP_077719138.1, 820 aa)
  tRNA(Leu) + L-leucine + ATP = L-leucyl-tRNA(Leu) + AMP + diphosphate
- LysU, Lysyl-tRNA synthetase (class II) (COG1190; EC 6.1.1.6): B0W44_RS00420 (WP_077718304.1, 501 aa)
  tRNA(Lys) + L-lysine + ATP = L-lysyl-tRNA(Lys) + AMP + diphosphate
- MetG, Methionyl-tRNA synthetase (COG0143; EC 6.1.1.10): B0W44_RS00210 (WP_077718267.1, 665 aa)
  tRNA(Met) + L-methionine + ATP = L-methionyl-tRNA(Met) + AMP + diphosphate
- PheS, Phenylalanyl-tRNA synthetase alpha subunit (COG0016; EC 6.1.1.20): B0W44_RS03100 (WP_077718726.1, 343 aa)
  tRNA(Phe) + L-phenylalanine + ATP = L-phenylalanyl-tRNA(Phe) + AMP + diphosphate + H(+)
- PheT, Phenylalanyl-tRNA synthetase beta subunit (COG0072; EC 6.1.1.20): B0W44_RS03105 (WP_077718727.1, 799 aa)
  tRNA(Phe) + L-phenylalanine + ATP = L-phenylalanyl-tRNA(Phe) + AMP + diphosphate + H(+)
- ProS, Prolyl-tRNA synthetase (COG0442; EC 6.1.1.15): B0W44_RS01950 (WP_077718539.1, 483 aa)
  tRNA(Pro) + L-proline + ATP = L-prolyl-tRNA(Pro) + AMP + diphosphate
- SerS, Seryl-tRNA synthetase (COG0172; EC 6.1.1.11): B0W44_RS00070 (WP_077718248.1, 424 aa)
  (1) tRNA(Ser) + L-serine + ATP = L-seryl-tRNA(Ser) + AMP + diphosphate + H(+). (2) tRNA(Sec) + L-serine + ATP = L-seryl-tRNA(Sec) + AMP + diphosphate + H(+)
- TrpS, Tryptophanyl-tRNA synthetase (COG0180; EC 6.1.1.2): B0W44_RS05575 (WP_077719152.1, 325 aa)
  tRNA(Trp) + L-tryptophan + ATP = L-tryptophyl-tRNA(Trp) + AMP + diphosphate + H(+)
- TyrS, Tyrosyl-tRNA synthetase (COG0162; EC 6.1.1.1): B0W44_RS10280 (WP_077719961.1, 414 aa)
  tRNA(Tyr) + L-tyrosine + ATP = L-tyrosyl-tRNA(Tyr) + AMP + diphosphate + H(+)
- ThrS, Threonyl-tRNA synthetase (COG0441; EC 6.1.1.3): B0W44_RS03015 (WP_077718713.1, 642 aa)
  tRNA(Thr) + L-threonine + ATP = L-threonyl-tRNA(Thr) + AMP + diphosphate + H(+)
- ValS, Valyl-tRNA synthetase (COG0525; EC 6.1.1.9): B0W44_RS04695 (WP_077718994.1, 889 aa)
  tRNA(Val) + L-valine + ATP = L-valyl-tRNA(Val) + AMP + diphosphate
Not found in this genome: AlaS (COG0013), AsnS (COG0017), ArgS (COG0018), GRS1 (COG0423), HisS (COG0124), LysS (COG1384), SepRS (COG2024)
